Amino acid metabolism > biosynthesis > pyruvate family > pyruvate-derived amino acids > leucine > isopropylmalate isomerase dimer > small subunit
Arabidopsis thaliana, MapMan bin assignment (Mercator4 X4, Ensembl Plants 39)

Identifier: 4.1.3.2.5.2.2
Parent bin: Amino acid metabolism > biosynthesis > pyruvate family > pyruvate-derived amino acids > leucine > isopropylmalate isomerase dimer

Genes assigned to this bin (3):
- AT2G43090 (Aconitase/3-isopropylmalate dehydratase protein)
- IPMI1 (isopropylmalate isomerase 1)
- IPMI2 (isopropylmalate isomerase 2)
